Organism: Dendrosporobacter quercicolus. Proteins placed by automatic annotation (unreviewed entries).

Sub-pathway: (S)-malate from fumarate
Step 1 of 1: fumarate hydratase (EC 4.2.1.2). Genes: fumC (SAMN04488502_109106, A0A1G9XI60)
  (S)-malate = fumarate + H2O [RHEA:12460]

Not placed at a step:
Other members. Genes: SAMN04488502_10391 (A0A1G9RT63)

Pathway: tricarboxylic acid cycle (carbohydrate metabolism) in Dendrosporobacter quercicolus.
